Organism: Capsella rubella
Source: PlantRegMap
Method: promoter motif matches that lie in conserved elements or pass the FunTFBS conservation filter

Targets with a functional binding site (FunTFBS) (104):
Carubv10023125m.g, Carubv10011417m.g, Carubv10017016m.g, Carubv10013754m.g, Carubv10022021m.g, Carubv10011879m.g, Carubv10018329m.g, Carubv10004057m.g, Carubv10023892m.g, Carubv10003430m.g, Carubv10004770m.g, Carubv10019455m.g, Carubv10023206m.g, Carubv10007825m.g, Carubv10017617m.g, Carubv10005206m.g, Carubv10020679m.g, Carubv10018970m.g, Carubv10020432m.g, Carubv10004977m.g, Carubv10011968m.g, Carubv10018095m.g, Carubv10008456m.g, Carubv10003977m.g, Carubv10012831m.g,
Carubv10004419m.g, Carubv10013210m.g, Carubv10014066m.g, Carubv10013192m.g, Carubv10003150m.g, Carubv10003651m.g, Carubv10003254m.g, Carubv10026684m.g, Carubv10004105m.g, Carubv10020464m.g, Carubv10005904m.g, Carubv10011347m.g, Carubv10004230m.g, Carubv10018101m.g, Carubv10002965m.g, Carubv10019935m.g, Carubv10013068m.g, Carubv10013806m.g, Carubv10015149m.g, Carubv10005287m.g, Carubv10018698m.g, Carubv10019247m.g, Carubv10016226m.g, Carubv10021700m.g, Carubv10009738m.g,
Carubv10008734m.g, Carubv10015692m.g, Carubv10009744m.g, Carubv10023000m.g, Carubv10022686m.g, Carubv10002401m.g, Carubv10009881m.g, Carubv10005148m.g, Carubv10019017m.g, Carubv10021809m.g, Carubv10023986m.g, Carubv10023403m.g, Carubv10024066m.g, Carubv10018353m.g, Carubv10004947m.g, Carubv10004364m.g, Carubv10001195m.g, Carubv10020511m.g, Carubv10003835m.g, Carubv10024332m.g, Carubv10018735m.g, Carubv10024833m.g, Carubv10013994m.g, Carubv10003509m.g, Carubv10020786m.g,
Carubv10005383m.g, Carubv10009282m.g, Carubv10028592m.g, Carubv10003016m.g, Carubv10011110m.g, Carubv10009454m.g, Carubv10018356m.g, Carubv10022317m.g, Carubv10004693m.g, Carubv10022115m.g, Carubv10013219m.g, Carubv10017208m.g, Carubv10001469m.g, Carubv10015905m.g, Carubv10003041m.g, Carubv10021940m.g, Carubv10013024m.g, Carubv10022320m.g, Carubv10011223m.g, Carubv10015168m.g, Carubv10024167m.g, Carubv10021883m.g, Carubv10002303m.g, Carubv10006013m.g, Carubv10004921m.g,
Carubv10009891m.g, Carubv10009901m.g, Carubv10012304m.g, Carubv10003522m.g

Targets with a motif in a conserved element (216):
Carubv10016793m.g Carubv10018157m.g Carubv10015734m.g Carubv10021786m.g Carubv10022214m.g Carubv10027108m.g Carubv10023257m.g Carubv10006027m.g Carubv10018773m.g Carubv10026685m.g Carubv10003148m.g Carubv10026627m.g Carubv10001558m.g Carubv10000506m.g Carubv10005089m.g Carubv10003262m.g Carubv10009904m.g Carubv10026130m.g Carubv10000844m.g Carubv10011907m.g Carubv10001854m.g Carubv10027185m.g Carubv10020680m.g Carubv10022743m.g Carubv10019571m.g
Carubv10005924m.g Carubv10011564m.g Carubv10008212m.g Carubv10005460m.g Carubv10014383m.g Carubv10016700m.g Carubv10013261m.g Carubv10010351m.g Carubv10016808m.g Carubv10004739m.g Carubv10020354m.g Carubv10019960m.g Carubv10027976m.g Carubv10012758m.g Carubv10004561m.g Carubv10004639m.g Carubv10023558m.g Carubv10020403m.g Carubv10014856m.g Carubv10017638m.g Carubv10014344m.g Carubv10015328m.g Carubv10002090m.g Carubv10022663m.g Carubv10010078m.g
Carubv10021448m.g Carubv10009436m.g Carubv10028017m.g Carubv10006056m.g Carubv10026747m.g Carubv10027319m.g Carubv10013735m.g Carubv10021021m.g Carubv10023195m.g Carubv10010180m.g Carubv10016763m.g Carubv10013173m.g Carubv10024921m.g Carubv10014289m.g Carubv10022424m.g Carubv10003391m.g Carubv10014406m.g Carubv10018632m.g Carubv10005923m.g Carubv10025710m.g Carubv10002994m.g Carubv10009471m.g Carubv10023083m.g Carubv10009662m.g Carubv10025425m.g
Carubv10025229m.g Carubv10027755m.g Carubv10024801m.g Carubv10026515m.g Carubv10009673m.g Carubv10025663m.g Carubv10020132m.g Carubv10026360m.g Carubv10018512m.g Carubv10020658m.g Carubv10008786m.g Carubv10025873m.g Carubv10010474m.g Carubv10020687m.g Carubv10025139m.g Carubv10006353m.g Carubv10001996m.g Carubv10000736m.g Carubv10018028m.g Carubv10017902m.g Carubv10013242m.g Carubv10023683m.g Carubv10013893m.g Carubv10005083m.g Carubv10020458m.g
Carubv10017955m.g Carubv10022178m.g Carubv10003045m.g Carubv10019587m.g Carubv10026265m.g Carubv10016608m.g Carubv10026657m.g Carubv10023047m.g Carubv10016601m.g Carubv10009928m.g Carubv10017178m.g Carubv10016709m.g Carubv10026207m.g Carubv10014974m.g Carubv10021729m.g Carubv10025785m.g Carubv10005838m.g Carubv10001707m.g Carubv10005257m.g Carubv10000847m.g Carubv10002249m.g Carubv10016826m.g Carubv10027953m.g Carubv10018682m.g Carubv10020185m.g
Carubv10022575m.g Carubv10013628m.g Carubv10008363m.g Carubv10015407m.g Carubv10017489m.g Carubv10004578m.g Carubv10003242m.g Carubv10026825m.g Carubv10010893m.g Carubv10022154m.g Carubv10019905m.g Carubv10000230m.g Carubv10010916m.g Carubv10005616m.g Carubv10016338m.g Carubv10025423m.g Carubv10003875m.g Carubv10013610m.g Carubv10015451m.g Carubv10020807m.g Carubv10023020m.g Carubv10019130m.g Carubv10007341m.g Carubv10020532m.g Carubv10022187m.g
Carubv10010931m.g Carubv10001994m.g Carubv10017793m.g Carubv10027345m.g Carubv10020307m.g Carubv10012837m.g Carubv10019790m.g Carubv10007188m.g Carubv10013349m.g Carubv10001647m.g Carubv10016754m.g Carubv10014145m.g Carubv10027125m.g Carubv10012891m.g Carubv10009218m.g Carubv10026974m.g Carubv10006208m.g Carubv10010975m.g Carubv10025358m.g Carubv10022499m.g Carubv10008328m.g Carubv10017624m.g Carubv10020284m.g Carubv10000388m.g Carubv10020674m.g
Carubv10000908m.g Carubv10012754m.g Carubv10012755m.g Carubv10012073m.g Carubv10022911m.g Carubv10014076m.g Carubv10014789m.g Carubv10007131m.g Carubv10021695m.g Carubv10008487m.g Carubv10015513m.g Carubv10010543m.g Carubv10009552m.g Carubv10002025m.g Carubv10021666m.g Carubv10023699m.g Carubv10027752m.g Carubv10024002m.g Carubv10006420m.g Carubv10002843m.g Carubv10019533m.g Carubv10021734m.g Carubv10018204m.g Carubv10004481m.g Carubv10027124m.g
Carubv10013035m.g Carubv10027553m.g Carubv10000940m.g Carubv10005272m.g Carubv10027570m.g Carubv10025169m.g Carubv10002467m.g Carubv10014664m.g Carubv10011374m.g Carubv10006050m.g Carubv10018311m.g Carubv10009321m.g Carubv10015088m.g Carubv10026679m.g Carubv10020842m.g Carubv10006765m.g

Regulon: Carubv10014138m.g targets
